Pathway: Tyrosine metabolism - Flavobacterium agricola
KEGG pathway fag00350
Organism: Flavobacterium agricola (Prokaryotes > Bacteria > Bacteroidota > Flavobacterium)
Genes are placed on KEGG's reference pathway by orthology. The organism may not use every step.
Only part of this genome's gene assignments is listed here.
Class: Metabolism > Amino acid metabolism

Reactions
  L-Tyrosine <=> 3-(4-Hydroxyphenyl)pyruvate. L-Tyrosine + 2-Oxoglutarate <=> 3-(4-Hydroxyphenyl)pyruvate + L-Glutamate (R00734, EC 2.6.1.1, 2.6.1.9). Catalysed by aspartate aminotransferase: K5I29_09215; histidinol-phosphate aminotransferase: hisC (K5I29_06185).
